Organism: Legionella parisiensis. Proteins placed by automatic annotation (unreviewed entries).

Other members. Genes: bcsB (lpari_02711, A0A1E5JPC5), bcsC (lpari_02720, A0A1E5JPF0)

Pathway: bacterial cellulose biosynthesis (glycan metabolism) in Legionella parisiensis.
